Coenzyme A biosynthesis in Kaustia mangrovi

Class: Cofactor biosynthesis. Proteins placed by automatic annotation (unreviewed entries).

Sub-pathway: CoA from (R)-pantothenate
Step 1 of 5: pantothenate kinase (EC 2.7.1.33). Genes: coaA (HW532_12120, A0A7S8C4V4)
  (R)-pantothenate + ATP = (R)-4'-phosphopantothenate + ADP + H(+) [RHEA:16373]
Step 3 of 5: phosphopantothenoylcysteine decarboxylase (EC 4.1.1.36); phosphopantothenate--cysteine ligase (CTP) (EC 6.3.2.5). Genes: coaBC (HW532_12165, A0A7S8HC91)
  N-[(R)-4-phosphopantothenoyl]-L-cysteine + H(+) = (R)-4'-phosphopantetheine + CO2 [RHEA:16793]
  (R)-4'-phosphopantothenate + L-cysteine + CTP = N-[(R)-4-phosphopantothenoyl]-L-cysteine + CMP + diphosphate + H(+) [RHEA:19397]
Step 4 of 5: pantetheine-phosphate adenylyltransferase (EC 2.7.7.3). Genes: coaD (HW532_02275, A0A7S8HAJ6)
  (R)-4'-phosphopantetheine + ATP + H(+) = 3'-dephospho-CoA + diphosphate [RHEA:19801]
Step 5 of 5: dephospho-CoA kinase (EC 2.7.1.24). Genes: coaE (HW532_12040, A0A7S8C4Q3)
  3'-dephospho-CoA + ATP = ADP + CoA + H(+) [RHEA:18245]
